S-adenosyl-L-methionine biosynthesis in Rhodopseudomonas pseudopalustris

Class: Amino-acid biosynthesis. Proteins placed by automatic annotation (unreviewed entries).

Sub-pathway: S-adenosyl-L-methionine from L-methionine
Step 1 of 1: methionine adenosyltransferase (EC 2.5.1.6). Genes: metK (SAMN05444123_107155, A0A1H8UNL6)
  L-methionine + ATP + H2O = S-adenosyl-L-methionine + phosphate + diphosphate [RHEA:21080]
